DTTP biosynthesis in Basilea psittacipulmonis DSM 24701

Class: Pyrimidine metabolism. Proteins placed by automatic annotation (unreviewed entries).

Member: thymidylate synthase (EC 2.1.1.45). Genes: thyA (IX83_03325, A0A077DC58)
  dUMP + (6R)-5,10-methylene-5,6,7,8-tetrahydrofolate = 7,8-dihydrofolate + dTMP [RHEA:12104]
